Organism: Magnetococcus marinus MC-1, genome GCF_000014865.1 (Alphaproteobacteria); 6 of 37 orthologous groups of one pathway present.

- MltE, Lytic murein transglycosylase or regulatory protein (may contain LysM/invasin domain), includes type III secretion system proteins IagB/IpgF/YsaH (COG0741): MMC1_RS01820 (WP_049757549.1, 200 aa), MMC1_RS03205 (WP_143711346.1, 814 aa), MMC1_RS19380 (WP_011711887.1, 165 aa), MMC1_RS19385 (WP_011711889.1, 270 aa), MMC1_RS20040 (WP_011713643.1, 278 aa), MMC1_RS20250 (WP_227665222.1, 457 aa)
- SctL, Flagellar biosynthesis/Type III secretion system stator protein FliH/YscL/OrgB/HrpE, SctL family (COG1317): MMC1_RS01425 (WP_011711970.1, 524 aa), MMC1_RS05350 (WP_011712720.1, 343 aa)
- SctN, Flagellar biosynthesis/Type III secretion system ATPase FliI/YscN/InvC/EscN, SctN family (COG1157): MMC1_RS01430 (WP_011711971.1, 449 aa)
- SctQ, Flagellar biosynthesis/Type III secretion system protein FliN/YscQ/SpaO/HrcQ, SctQ family (COG1886): MMC1_RS18300 (WP_011715108.1, 137 aa)
- YlqH, Type III secretion system substrate exporter, FlhB-like (COG2257): MMC1_RS15540 (WP_011714589.1, 100 aa)
- YopM, Type III secretion system effector YopM, contains leucine-rich repeats (COG4886): MMC1_RS02385 (WP_011712156.1, 761 aa)
Not found in this genome: FlgN (COG3418), LcrH (COG6021), LcrQ (COG6030), SctA (COG6009), SctB (COG6010), SctD (COG6011), SctE (COG5613), SctF (COG6012), SctG (COG3126), SctI (COG6013), SctJ (COG4669), SctK (COG6014), SctO (COG6015), SctP (COG6016), SctR (COG4790), SctS (COG4794), SctT (COG4791), SctU (COG4792), SctV (COG4789), SctW (COG6017), SycN (COG6023), TyeA (COG6024), YopE (COG6025), YopH (COG5599), YopP (COG6026), YopR (COG6028), YopT (COG6029), YscB (COG6020), YscE (COG6019), YscG (COG6018), YscX (COG6022)

Pathway or system: Type III secretion system.
